Organism: Caenimonas sedimenti. Proteins placed by automatic annotation (unreviewed entries).

Sub-pathway: dUMP from dCTP (dUTP route)
Step 1 of 2: dCTP deaminase (EC 3.5.4.13). Genes: dcd (FN976_06755, A0A562ZVI6)
  dCTP + H2O + H(+) = dUTP + NH4(+) [RHEA:22680]
Step 2 of 2: dUTP diphosphatase (EC 3.6.1.23). Genes: dut (FN976_02885, A0A562ZXY6)
  dUTP + H2O = dUMP + diphosphate + H(+) [RHEA:10248]

Pathway: dUMP biosynthesis (pyrimidine metabolism) in Caenimonas sedimenti.
